A KEGG organism pathway
Organism: Tyto alba (Barn owl) (Eukaryotes > Animals > Birds > Strigiformes)
Derived from the reference map by orthology, which does not show that the pathway is active here.

## Interactions and regulation (reference wiring, genes placed by orthology)
- Key: -> activation, -| inhibition, => induced expression, =| repressed expression, --- binding, -+- dissociation, ..> indirect effect, -/- lost interaction, ... state change.
- 104355737 [TNFRSF1A] -> TRADD
- TRADD -> TRAF2
- TRAF2 -> MTOR; MAPK9/MAPK10/MAPK8; CHUK/IKBKB (indirect effect)
- MTOR -| IRS1/IRS4/IRS2
- CHUK/IKBKB phosphorylates NFKBIA/NFKBIE
- CHUK/IKBKB -| IRS1/IRS4/IRS2 (phosphorylation)
- MAPK9/MAPK10/MAPK8 -| IRS1/IRS4/IRS2 (phosphorylation)
- TNFRSF1B -> TRAF2
- NFKB1 -+- NFKBIA/NFKBIE
- NFKB1 => SOCS3
- SOCS3 -| IRS1/IRS4/IRS2; LEPR; JAK2
- LEPR -> JAK2
- LEPR -> PPARA; STK11 (indirect effect)
- JAK2 -> STAT3; PTPN11/104368318 [PTPN11] (phosphorylation)
- STAT3 => SOCS3; POMC; CPT1A
- STAT3 =| PPARGC1A; AGRP; NPY
- CPT1A is linked to ACSL3 group (ACSL3, ACSL1, ACSL4, ACSL6, ACSL5, ACSBG1, ACSBG2) via Acyl-CoA
- ACSL3 group is linked to Fatty acid (relation type not given)
- PPARA => CPT1A
- PPARA is linked to Long-chain fatty acid (relation type not given)
- STK11 -> PRKAA2 group (PRKAA2, PRKAA1, PRKAB1, PRKAB2, PRKAG2, PRKAG3, PRKAG1) (phosphorylation)
- PRKAA2 group -> SLC2A1 (indirect effect)
- PRKAA2 group -| PCK1; G6PC1/G6PC2/122152839 [G6PC] (indirect effect)
- PRKAA2 group -| ACACB (phosphorylation)
- ACACB is linked to CPT1A via Malonyl-CoA
- PRKCQ -> CHUK/IKBKB; MAPK9/MAPK10/MAPK8
- PRKCQ is linked to Diacylglycerol (relation type not given)
- AKT2/AKT3/AKT1 is linked to N-Acylsphingosine (relation type not given)
- CD36 is linked to Fatty acid (relation type not given)
- ADIPOQ -> ADIPOR1/ADIPOR2
- ADIPOR1/ADIPOR2 -> PPARA (indirect effect)
- ADIPOR1/ADIPOR2 --- APPL1
- Calcium cation -> CAMKK2
- CAMKK2 -> PRKAA2 group (phosphorylation)
- RXRA/RXRG is linked to 9-cis-Retinoic acid (relation type not given)

## Genes
- 104355737: tumor necrosis factor receptor superfamily member 1A isoform X1 [K03158]
- TRADD (104369540): tumor necrosis factor receptor type 1-associated DEATH domain protein [K03171]
- TNFRSF1B (104364952): tumor necrosis factor receptor superfamily member 1B [K05141]
- TRAF2 (104362632): TNF receptor-associated factor 2 isoform X1 [K03173; EC 2.3.2.27]
- MTOR (104368612): serine/threonine-protein kinase mTOR isoform X1 [K07203; EC 2.7.11.1]
- MAPK9 (104360918): mitogen-activated protein kinase 9 isoform X1 [K04440; EC 2.7.11.24]
- MAPK10 (104365312): mitogen-activated protein kinase 10 isoform X5 [K04440; EC 2.7.11.24]
- MAPK8 (104368953): mitogen-activated protein kinase 8 isoform X1 [K04440; EC 2.7.11.24]
- CHUK (104364060): inhibitor of nuclear factor kappa-B kinase subunit alpha isoform X1 [K04467; EC 2.7.11.10]
- IKBKB (104360558): inhibitor of nuclear factor kappa-B kinase subunit beta [K07209; EC 2.7.11.10]
- NFKBIA (104367877): NF-kappa-B inhibitor alpha [K04734]
- NFKBIE (104357059): NF-kappa-B inhibitor epsilon [K05872]
- NFKB1 (104361220): nuclear factor NF-kappa-B p105 subunit isoform X1 [K02580]
- SOCS3 (116961718): suppressor of cytokine signaling 3 [K04696]
- IRS1 (116964778): insulin receptor substrate 1 [K16172]
- IRS4 (104369142): insulin receptor substrate 4 [K07187]
- IRS2 (116962659): insulin receptor substrate 2 isoform X1 [K07187]
- AKT2 (104357493): RAC-beta serine/threonine-protein kinase isoform X1 [K04456; EC 2.7.11.1]
- AKT3 (104361022): RAC-gamma serine/threonine-protein kinase isoform X1 [K04456; EC 2.7.11.1]
- AKT1 (104367009): RAC-alpha serine/threonine-protein kinase [K04456; EC 2.7.11.1]
- CD36 (104358673): platelet glycoprotein 4 [K06259]
- ACSL3 (104355955): long-chain-fatty-acid--CoA ligase 3 [K01897; EC 6.2.1.3]
- ACSL1 (104359545): long-chain-fatty-acid--CoA ligase 1 [K01897; EC 6.2.1.3]
- ACSL4 (104361912): long-chain-fatty-acid--CoA ligase 4 isoform X1 [K01897; EC 6.2.1.3]
- ACSL6 (104363817): long-chain-fatty-acid--CoA ligase 6 isoform X1 [K01897; EC 6.2.1.3]
- ACSL5 (104366952): long-chain-fatty-acid--CoA ligase 5 isoform X1 [K01897; EC 6.2.1.3]
- ACSBG1 (104361009): long-chain-fatty-acid--CoA ligase ACSBG1 isoform X1 [K15013; EC 6.2.1.3]
- ACSBG2 (104367623): long-chain-fatty-acid--CoA ligase ACSBG2 isoform X1 [K15013; EC 6.2.1.3]
- PRKCQ (104364263): protein kinase C theta type isoform X1 [K18052; EC 2.7.11.13]
- LEPR (104363446): leptin receptor [K05062]
- JAK2 (104359270): tyrosine-protein kinase JAK2 isoform X2 [K04447; EC 2.7.10.2]
- STAT3 (104360535): signal transducer and activator of transcription 3 isoform X1 [K04692]
- POMC (116964725): pro-opiomelanocortin [K05228]
- AGRP (116960331): agouti-related protein [K05231]
- NPY (104358745): pro-neuropeptide Y [K05232]
- PPARGC1A (104364979): peroxisome proliferator-activated receptor gamma coactivator 1-alpha isoform X1 [K07202]
- PCK1 (104357874): phosphoenolpyruvate carboxykinase, cytosolic [GTP] [K01596; EC 4.1.1.32]
- G6PC1 (104365234): glucose-6-phosphatase catalytic subunit 1 [K01084; EC 3.1.3.9]
- G6PC2 (104366573): glucose-6-phosphatase 2 isoform X1 [K01084; EC 3.1.3.9]
- 122152839: glucose-6-phosphatase catalytic subunit 1-like [K01084; EC 3.1.3.9]
- PTPN11 (104359108): tyrosine-protein phosphatase non-receptor type 11 isoform X1 [K07293; EC 3.1.3.48]
- 104368318: tyrosine-protein phosphatase non-receptor type 11 [K07293; EC 3.1.3.48]
- PPARA (104356416): peroxisome proliferator-activated receptor alpha [K07294]
- RXRA (104367218): retinoic acid receptor RXR-alpha [K08524]
- RXRG (104363149): retinoic acid receptor RXR-gamma [K08526]
- ADIPOQ (104360808): LOW QUALITY PROTEIN: adiponectin [K07296]
- ADIPOR1 (104358793): adiponectin receptor protein 1 isoform X1 [K07297]
- ADIPOR2 (104360565): adiponectin receptor protein 2 [K07297]
- APPL1 (104360135): DCC-interacting protein 13-alpha [K08733]
- STK11 (104359476): serine/threonine-protein kinase STK11 [K07298; EC 2.7.11.1]
- CAMKK2 (104357787): calcium/calmodulin-dependent protein kinase kinase 2 isoform X1 [K07359; EC 2.7.11.17]
- PRKAA2 (104359499): 5'-AMP-activated protein kinase catalytic subunit alpha-2 isoform X1 [K07198; EC 2.7.11.31]
- PRKAA1 (104366378): 5'-AMP-activated protein kinase catalytic subunit alpha-1 [K07198; EC 2.7.11.31]
- PRKAB1 (104363378): 5'-AMP-activated protein kinase subunit beta-1 [K07199]
- PRKAB2 (104368595): 5'-AMP-activated protein kinase subunit beta-2 isoform X1 [K07199]
- PRKAG2 (104357945): 5'-AMP-activated protein kinase subunit gamma-2 isoform X1 [K07200]
- PRKAG3 (104365954): 5'-AMP-activated protein kinase subunit gamma-3 [K07200]
- PRKAG1 (116962514): 5'-AMP-activated protein kinase subunit gamma-1 isoform X1 [K07200]
- ACACB (104361116): acetyl-CoA carboxylase 2 [K01946; EC 6.4.1.2, 6.3.4.14, 2.1.3.15]
- CPT1A (104363336): carnitine O-palmitoyltransferase 1, liver isoform isoform X1 [K08765; EC 2.3.1.21]
- SLC2A1 (104360869): solute carrier family 2, facilitated glucose transporter member 1 [K07299]

The pathway described above: Adipocytokine signaling pathway - Tyto alba (Barn owl)
KEGG pathway tala04920
Class: Organismal Systems > Endocrine system

Increased adipocyte volume and number are positively correlated with leptin production, and negatively correlated with production of adiponectin. Leptin is an important regulator of energy intake and metabolic rate primarily by acting at hypothalamic nuclei. Leptin exerts its anorectic effects by modulating the levels of neuropeptides such as NPY, AGRP, and alpha-MSH. This leptin action is through the JAK kinase, STAT3 phosphorylation, and nuclear transcriptional effect. Adiponectin lowers plasma glucose and FFAs. These effects are partly accounted for by adiponectin-induced AMPK activation, which in turn stimulates skeletal muscle fatty acid oxidation and glucose uptake. Furthermore, activation of AMPK by adiponectin suppresses endogenous glucose production, concomitantly with inhibition of PEPCK and G6Pase expression. The proinflammatory cytokine TNFalpha has been implicated as a link between obesity and insulin resistance. TNFalpha interferes with early steps of insulin signaling. Several data have shown that TNFalpha inhibits IRS1 tyrosine phosphorylation by promoting its serine phosphorylation. Among the serine/threonine kinases activated by TNFalpha, JNK, mTOR and IKK have been shown to be involved in this phosphorylation.
